Coenzyme A biosynthesis in Brockia lithotrophica

Class: Cofactor biosynthesis. Proteins placed by automatic annotation (unreviewed entries).

Sub-pathway: CoA from (R)-pantothenate
Step 1 of 5: pantothenate kinase (EC 2.7.1.33). Genes: coaX (C7438_1022, A0A660KZ36)
  (R)-pantothenate + ATP = (R)-4'-phosphopantothenate + ADP + H(+) [RHEA:16373]
Step 3 of 5: phosphopantothenoylcysteine decarboxylase (EC 4.1.1.36); phosphopantothenate--cysteine ligase (CTP) (EC 6.3.2.5). Genes: coaBC (C7438_0443, A0A660L456)
  N-[(R)-4-phosphopantothenoyl]-L-cysteine + H(+) = (R)-4'-phosphopantetheine + CO2 [RHEA:16793]
  (R)-4'-phosphopantothenate + L-cysteine + CTP = N-[(R)-4-phosphopantothenoyl]-L-cysteine + CMP + diphosphate + H(+) [RHEA:19397]
Step 4 of 5: pantetheine-phosphate adenylyltransferase (EC 2.7.7.3). Genes: coaD (C7438_0407, A0A660L4C7)
  (R)-4'-phosphopantetheine + ATP + H(+) = 3'-dephospho-CoA + diphosphate [RHEA:19801]
Step 5 of 5: dephospho-CoA kinase (EC 2.7.1.24). Genes: coaE (C7438_1130, A0A660KWG4)
  3'-dephospho-CoA + ATP = ADP + CoA + H(+) [RHEA:18245]
